One subsystem of phaeogem Pelvetia canaliculata, a genome-scale metabolic model of Pelvetia canaliculata: 3 reactions and 8 genes.

1. Trimethylaminoacetate:L-homosysteine S-methyltransferase
   L-homocysteine + glycine betaine -> L-methionine + N,N-dimethylglycine  (cytosol)
   Genes: P_canaliculata_contig3233_14089_1

2. 5,10-Methylenetetrahydrofolate:glycine hydroxymethyltransferase
   L-serine + a tetrahydrofolate <-> glycine + a 5,10-methylenetetrahydrofolate + H2O  (cytosol)
   Genes: (P_canaliculata_contig2858_13083_1) or (P_canaliculata_contig6364_19736_1) or (P_canaliculata_contig37445_15269_1) or (P_canaliculata_contig1471_5947_1) or (P_canaliculata_contig3347_14366_1) or (P_canaliculata_contig9293_23291_1)

3. RXN-22741
   sarcosine + a tetrahydrofolate + an oxidized electron-transfer flavoprotein + H+ -> glycine + a 5,10-methylenetetrahydrofolate + a reduced electron-transfer flavoprotein  (cytosol)
   Genes: P_canaliculata_contig24203_11613_1

Subsystem: glycine betaine degradation II (mammalian)